# Cydia pomonella granulovirus CpGV-E2

Carbohydrate-active enzymes of this genome, by CAZy family (locus or protein name [GenBank protein]).
Taxonomy ID: 28289
Lineage: Viruses; Viruses incertae sedis; Naldaviricetes; Lefavirales; Baculoviridae; Betabaculovirus; Betabaculovirus cypomonellae
Glycoside Hydrolases (GH) in 1 proteins; GlycosylTransferases (GT) in 2 proteins; Polysaccharide Lyases (PL) in 1 proteins; Auxiliary Activitys (AA) in 1 proteins; Carbohydrate-Binding Modules (CBM) in 1 proteins

GH18 (1): ORF10 chitinase [AIU37220.1]
GT1 (1): ORF141 egt [AIU37346.1]
GT8 (1): ORF47 p13 [AIU37255.1]
PL23 (1): ORF37 odv-e66 [AIU37246.1]
AA10 (1): ORF13 gp37 [AIU37223.1]
CBM14 (1): ORF9 [AIU37219.1]